A KEGG organism pathway
Organism: Corynebacterium kutscheri (Prokaryotes > Bacteria > Actinomycetota > Corynebacterium)
Derived from the reference map by orthology, which does not show that the pathway is active here.

## Genes
- ppiA (UL82_00130): peptidyl-prolyl cis-trans isomerase (rotamase) - cyclophilin family [K03767; EC 5.2.1.8]

The pathway described above: Viral life cycle - HIV-1 - Corynebacterium kutscheri
KEGG pathway cku03250
Class: Genetic Information Processing > Information processing in viruses
